MapMan bin: Cell cycle organisation > organelle division > plastid division > FtsZ ring placement > assembly factor (MinD)
Species: Carpinus fangiana
Database: MapMan bin assignment (PLAZA 5.0)
Identifier: 13.6.1.2.1
Parent bin: Cell cycle organisation > organelle division > plastid division > FtsZ ring placement

Genes assigned to this bin (1):
- Cfa016284
